Glycosphingolipid biosynthesis - ganglio series - Python bivittatus (Burmese python)
KEGG pathway pbi00604
Organism: Python bivittatus (Burmese python) (Eukaryotes > Animals > Reptiles > Squamata)
The steps and any description are KEGG's general ones. This genome's genes are matched to them by orthology.
Class: Metabolism > Glycan biosynthesis and metabolism

## Glycosphingolipid biosynthesis, ganglio series, LacCer => GT3 (module M00069, complete in this genome)
1. Lactosylceramide => GM3. CMP-N-acetylneuraminate + Lactosylceramide <=> CMP + GM3 (R05937, EC 2.4.3.9). Catalysed by lactosylceramide alpha-2,3-sialyltransferase (sialyltransferase 9): ST3GAL5 (103065629).
2. GM3 => GD3. CMP-N-acetylneuraminate + GM3 <=> CMP + GD3 (R05940, EC 2.4.3.8). Catalysed by alpha-N-acetylneuraminate alpha-2,8-sialyltransferase (sialyltransferase 8A): ST8SIA1 (103065178).
3. GD3 => GT3. CMP-N-acetylneuraminate + GD3 <=> CMP + GT3 (R05947, EC 2.4.3.8). Catalysed by alpha-N-acetyl-neuraminate alpha-2,8-sialyltransferase (sialyltransferase 8E): ST8SIA5 (103050356); alpha-N-acetylneuraminate alpha-2,8-sialyltransferase (sialyltransferase 8A): ST8SIA1.

## Further reactions
Lactosylceramide => GA2. UDP-N-acetyl-D-galactosamine + Lactosylceramide <=> UDP + GA2 (R05938, EC 2.4.1.92). Catalysed by (N-Acetylneuraminyl)-galactosylglucosylceramide N-acetylgalactosaminyltransferase: B4GALNT1 (103067514).
Asialo-GM1 => GM1b. CMP-N-acetylneuraminate + Asialo-GM1 <=> CMP + GM1b (R05957, EC 2.4.3.2). Catalysed by beta-galactoside alpha-2,3-sialyltransferase (sialyltransferase 4A): ST3GAL1 (103056646); beta-galactoside alpha-2,3-sialyltransferase (sialyltransferase 4B): ST3GAL2 (103061993).
GM1b => GD1c. CMP-N-acetylneuraminate + GM1b <=> CMP + GD1c (R05958). Catalysed by alpha-N-acetyl-neuraminate alpha-2,8-sialyltransferase (sialyltransferase 8E): ST8SIA5.
GM1b => GD1a. CMP-N-acetylneuraminate + GM1b <=> CMP + GD1a (R05959, EC 2.4.3.7). Catalysed by N-acetylgalactosaminide alpha-2,6-sialyltransferase (sialyltransferase 7C): ST6GALNAC3 (103052750); N-acetylgalactosaminide alpha-2,6-sialyltransferase (sialyltransferase 7D): ST6GALNAC4 (103063354); N-acetylgalactosaminide alpha-2,6-sialyltransferase (sialyltransferase 7E): ST6GALNAC5 (103065811); N-acetylgalactosaminide alpha-2,6-sialyltransferase (sialyltransferase 7F): ST6GALNAC6 (103062562).
GM3 => GM2. UDP-N-acetyl-D-galactosamine + GM3 <=> UDP + GM2 (R05939, EC 2.4.1.92). Catalysed by (N-Acetylneuraminyl)-galactosylglucosylceramide N-acetylgalactosaminyltransferase: B4GALNT1.
GM1 => GD1a. CMP-N-acetylneuraminate + GM1 <=> CMP + GD1a (R05942, EC 2.4.3.2). Catalysed by beta-galactoside alpha-2,3-sialyltransferase (sialyltransferase 4A): ST3GAL1; beta-galactoside alpha-2,3-sialyltransferase (sialyltransferase 4B): ST3GAL2.
GD1a => GT1a. CMP-N-acetylneuraminate + GD1a <=> CMP + GT1a (R05943, EC 2.4.3.-). Catalysed by alpha-N-acetyl-neuraminate alpha-2,8-sialyltransferase (sialyltransferase 8E): ST8SIA5.
GD1a => GT1aalpha. CMP-N-acetylneuraminate + GD1a <=> CMP + GT1aalpha (R05945). Catalysed by N-acetylgalactosaminide alpha-2,6-sialyltransferase (sialyltransferase 7F): ST6GALNAC6.
GM1 => GM2. GM1 + H2O <=> GM2 + D-Galactose (R06010, EC 3.2.1.23). Catalysed by beta-galactosidase: GLB1 (103055747).
GM2 => GM3. GM2 + H2O <=> GM3 + N-Acetyl-D-galactosamine (R06004, EC 3.2.1.52). Catalysed by hexosaminidase: HEXB (103057900), HEXA (103059919).
GD3 => GD2. UDP-N-acetyl-D-galactosamine + GD3 <=> UDP + GD2 (R05946, EC 2.4.1.92). Catalysed by (N-Acetylneuraminyl)-galactosylglucosylceramide N-acetylgalactosaminyltransferase: B4GALNT1.
GD1b => GT1b. CMP-N-acetylneuraminate + GD1b <=> CMP + GT1b (R05949, EC 2.4.3.2). Catalysed by beta-galactoside alpha-2,3-sialyltransferase (sialyltransferase 4A): ST3GAL1; beta-galactoside alpha-2,3-sialyltransferase (sialyltransferase 4B): ST3GAL2.
GT1b => GQ1b. CMP-N-acetylneuraminate + GT1b <=> CMP + GQ1b (R05950, EC 2.4.99.-). Catalysed by alpha-N-acetyl-neuraminate alpha-2,8-sialyltransferase (sialyltransferase 8E): ST8SIA5.
GT1b => GQ1balpha. CMP-N-acetylneuraminate + GT1b <=> CMP + GQ1balpha (R05951). Catalysed by N-acetylgalactosaminide alpha-2,6-sialyltransferase (sialyltransferase 7F): ST6GALNAC6.
GT3 => GT2. UDP-N-acetyl-D-galactosamine + GT3 <=> UDP + GT2 (R05952, EC 2.4.1.92). Catalysed by (N-Acetylneuraminyl)-galactosylglucosylceramide N-acetylgalactosaminyltransferase: B4GALNT1.

## Other genes on the map
SLC33A1 (103051754): acetyl-coenzyme A transporter 1 [K03372; EC 2.3.1.-]

## Compounds on the reference map, across all species
Lactosylceramide; GM3; GM2; GM1; GD1a; GT1a; GD3; GD2; GD1b; GT1b; GQ1b; GT3; GT2; GT1c; GQ1c; GP1c; GA2; Asialo-GM1; GM1b; GD1c; GD1a; GT1aalpha; GQ1balpha; GM2alpha; GM1alpha; GD1beta; Fucosyl-GM1; N-Acetylgalactosaminyl GM1b; N-Acetylgalactosaminyl GD1a; 9-O-Acetylated GD3; 9-O-Acetylated GT3

## Modules complete in this genome
Glycosphingolipid biosynthesis, ganglio series, LacCer => GT3 (M00069)

## Related pathways
Sphingolipid metabolism
